Protein ubiquitination in Aptenodytes patagonicus

Class: Protein modification. Proteins placed by automatic annotation (unreviewed entries).

Member: small monomeric GTPase (EC 3.6.5.2). Genes: RAB40B (FQA23_0005054, A0A8J4LE42), Rab40c (FQA23_0008153, A0A8J4LH66)
  GTP + H2O = GDP + phosphate + H(+) [RHEA:19669]
Member: non-specific serine/threonine protein kinase (EC 2.7.11.1). Genes: DCAF1 (FQA23_0004656, A0A8J4PAZ4)
  L-threonyl-[protein] + ATP = O-phospho-L-threonyl-[protein] + ADP + H(+) [RHEA:46608]
  L-seryl-[protein] + ATP = O-phospho-L-seryl-[protein] + ADP + H(+) [RHEA:17989]
Other members. Genes: SPOP (FQA23_0011958, A0A8J4KLH9), ASB11 (FQA23_0004246, A0A8J4KLM2), Cbl (FQA23_0009074, A0A8J4KLV0), FBXO45 (FQA23_0001122, A0A8J4KQJ9), Fbxo31 (FQA23_0011005, A0A8J4KTY3), KCTD21 (FQA23_0002909, A0A8J4KX49), Klhl15 (FQA23_0010830, A0A8J4KXP5), FBXO25 (FQA23_0003539, A0A8J4KY83), SOCS6 (FQA23_0000445, A0A8J4KZW1), LTN1_0 (FQA23_0004428, A0A8J4L151), Klhl21 (FQA23_0011855, A0A8J4L2Z7), ANAPC16 (FQA23_0007364, A0A8J4L4E3), KLHL22 (FQA23_0012974, A0A8J4L8Q3), FQA23_0004695 (A0A8J4L9V6), FQA23_0013002 (A0A8J4LB53), CUL4B (FQA23_0002775, A0A8J4LBD7), HECTD1 (FQA23_0005425, A0A8J4LBM6), Uhrf2 (FQA23_0012873, A0A8J4LCE8), KLHL25 (FQA23_0005157, A0A8J4LCS7), ASB1 (FQA23_0007429, A0A8J4LD36), Asb12 (FQA23_0002838, A0A8J4LD55), KLHL36 (FQA23_0004214, A0A8J4LD58), MKRN1 (FQA23_0010941, A0A8J4LD78), Cul1 (FQA23_0010986, A0A8J4LDN2), Asb10 (FQA23_0011335, A0A8J4LDP8), MIB2 (FQA23_0013912, A0A8J4LEI0), Asb2 (FQA23_0000242, A0A8J4LER9), CUL2 (FQA23_0001543, A0A8J4LFT1), SOCS3 (FQA23_0009131, A0A8J4LGN7), MARCH11 (FQA23_0002500, A0A8J4LGZ5), FQA23_0001832 (A0A8J4LH39), Spsb1 (FQA23_0013953, A0A8J4LH87), ASB4 (FQA23_0000315, A0A8J4LIF5), FBXO5 (FQA23_0007157, A0A8J4LIT7), Tulp4 (FQA23_0007174, A0A8J4LJ03), SOCS5 (FQA23_0000975, A0A8J4LJ89), Anapc2 (FQA23_0001457, A0A8J4LJC4), Asb9 (FQA23_0004247, A0A8J4NTS3), NEDD4 (FQA23_0001131, A0A8J4NVD1), ASB6 (FQA23_0004195, A0A8J4NWD3), DTX4 (FQA23_0008629, A0A8J4NYX8), MIB1 (FQA23_0006300, A0A8J4P122), FQA23_0000495 (A0A8J4P142), NEURL2 (FQA23_0009657, A0A8J4P158), LTN1_1 (FQA23_0004429, A0A8J4P183), CUL5 (FQA23_0003234, A0A8J4P1B7), FQA23_0008816 (A0A8J4P1P7), UBR1 (FQA23_0014540, A0A8J4P2K2), Tiparp (FQA23_0000651, A0A8J4P2L0), DTX3L (FQA23_0009183, A0A8J4P4K6), ASB15 (FQA23_0013407, A0A8J4P4M7), MARCH4 (FQA23_0009234, A0A8J4P5B4), FQA23_0013761 (A0A8J4P6L1), TRAF6 (FQA23_0014989, A0A8J4P6L9), HECW1 (FQA23_0014600, A0A8J4P742), KLHL17 (FQA23_0013944, A0A8J4P7R4), UBE4B (FQA23_0013962, A0A8J4P7S9), ASB3 (FQA23_0006875, A0A8J4P841), SOCS1_0 (FQA23_0001590, A0A8J4P8L0), SMURF1 (FQA23_0014588, A0A8J4P8V8), HERC2 (FQA23_0001520, A0A8J4P943), PRKN (FQA23_0007108, A0A8J4PA93), CISH (FQA23_0004660, A0A8J4PB07), Spsb3 (FQA23_0010158, A0A8J4PB40), RNF20 (FQA23_0014830, A0A8J4PBD2), UBR3 (FQA23_0013659, A0A8J4PBQ8), DTX1 (FQA23_0007529, A0A8J4PCI1), FBXO43 (FQA23_0008686, A0A8J4PCS3), FBXO32 (FQA23_0001154, A0A8J4PCT7), SPSB4 (FQA23_0003675, A0A8J4PD05), RAD18 (FQA23_0006286, A0A8J4PD34), ZNRF3 (FQA23_0011296, A0A8J4PDP1), Siah1 (FQA23_0001887, A0A8J4PDY2), FQA23_0015040 (A0A8J4PDY4), SOCS4 (FQA23_0013360, A0A8J4PDY5), UBE4A (FQA23_0009455, A0A8J4PE02), UBAC1 (FQA23_0014795, A0A8J4PEB7), ASB18 (FQA23_0007766, A0A8J4PED7), SH3RF3 (FQA23_0014621, A0A8J4PEZ7), CUL4A (FQA23_0014638, A0A8J4PF46), DDB1 (FQA23_0009285, A0A8J4PGJ0), SOCS7 (FQA23_0010034, A0A8J4PH22), ASB7 (FQA23_0012560, A0A8J4PHT9), RNF43 (FQA23_0010278, A0A8J4PHV1), CBLB (FQA23_0012318, A0A8J4PHY6), DTX2 (FQA23_0009103, A0A8J4PI07), DCAF13 (FQA23_0013626, A0A8J4PI56), WSB1 (FQA23_0000805, A0A8J4PIN5), CBLL1 (FQA23_0006320, A0A8J4PIV6), Cul3 (FQA23_0001325, A0A8J4PJ85), TRIP12 (FQA23_0001308, A0A8J4PK05), FQA23_0013101 (A0A8J4UBI7), Sh3rf1 (FQA23_0015162, A0A8J4UGS5), SIAH2 (FQA23_0013803, A0A8J4UK83), KLHL3 (FQA23_0011085, A0A8J4UKU2), MYLIP (FQA23_0004629, A0A8J4UM58), ASB14 (FQA23_0006365, A0A8J4UQP1), UBA6 (FQA23_0001077, A0A8J4USA8), Rnf2 (FQA23_0011307, A0A8J4UUX0), FQA23_0005940 (A0A8J4UVB2)
